L-valine biosynthesis in Secundilactobacillus similis DSM 23365 = JCM 2765

Class: Amino-acid biosynthesis. Proteins placed by automatic annotation (unreviewed entries).

Sub-pathway: L-valine from pyruvate
Step 1 of 4: acetolactate synthase (EC 2.2.1.6). Genes: FD14_GL002186 (A0A0R2FNE0)
  2 pyruvate + H(+) = (2S)-2-acetolactate + CO2 [RHEA:25249]
Step 2 of 4: ketol-acid reductoisomerase (NADP(+)) (EC 1.1.1.86); ketol-acid reductoisomerase [NAD(P)(+)] (EC 1.1.1.383). Genes: ilvC (FD14_GL002185, A0A0R2FFU0)
  (2R)-2,3-dihydroxy-3-methylbutanoate + NADP(+) = (2S)-2-acetolactate + NADPH + H(+) [RHEA:22068]
  (2R,3R)-2,3-dihydroxy-3-methylpentanoate + NADP(+) = (S)-2-ethyl-2-hydroxy-3-oxobutanoate + NADPH + H(+) [RHEA:13493]
Step 3 of 4: dihydroxy-acid dehydratase (EC 4.2.1.9). Genes: ilvD (FD14_GL000635, A0A0R2F5T5), ilvD (FD14_GL002174, A0A0R2FPS1)
  (2R)-2,3-dihydroxy-3-methylbutanoate = 3-methyl-2-oxobutanoate + H2O [RHEA:24809]
  (2R,3R)-2,3-dihydroxy-3-methylpentanoate = (S)-3-methyl-2-oxopentanoate + H2O [RHEA:27694]
Step 4 of 4: branched-chain-amino-acid transaminase (EC 2.6.1.42). Genes: FD14_GL001476 (A0A0R2EZR8)
  L-isoleucine + 2-oxoglutarate = (S)-3-methyl-2-oxopentanoate + L-glutamate [RHEA:24801]
  L-leucine + 2-oxoglutarate = 4-methyl-2-oxopentanoate + L-glutamate [RHEA:18321]
  L-valine + 2-oxoglutarate = 3-methyl-2-oxobutanoate + L-glutamate [RHEA:24813]
